MapMan bin: Vesicle trafficking > post-Golgi trafficking > clathrin coated vesicle (CCV) machinery > CCV accessory factor activities > regulatory protein (MTV1)
Species: Fragaria vesca
Database: MapMan bin assignment (PLAZA 5.0)
Identifier: 22.3.1.8.3
Parent bin: Vesicle trafficking > post-Golgi trafficking > clathrin coated vesicle (CCV) machinery > CCV accessory factor activities

Genes assigned to this bin (3):
- FvH4_5g23151
- FvH4_6g32000
- FvH4_7g32131
